Methylglyoxal degradation in Nitrosococcus wardiae

Class: Secondary metabolite metabolism. Proteins placed by automatic annotation (unreviewed entries).

Sub-pathway: (R)-lactate from methylglyoxal
Step 2 of 2: hydroxyacylglutathione hydrolase (EC 3.1.2.6). Genes: gloB (E3U44_17140, A0A4P7C0R9)
  an S-(2-hydroxyacyl)glutathione + H2O = a 2-hydroxy carboxylate + glutathione + H(+) [RHEA:21864]
